Organism: Lawsonella clevelandensis. Proteins placed by automatic annotation (unreviewed entries).

Member: aconitate hydratase (EC 4.2.1.3); 2-methylisocitrate dehydratase (EC 4.2.1.99). Genes: acn (LC603019_00049, A0A0M4MK26)
  citrate = D-threo-isocitrate [RHEA:10336]
  (2S,3R)-3-hydroxybutane-1,2,3-tricarboxylate = 2-methyl-cis-aconitate + H2O [RHEA:17941]
Member: 2-methylisocitrate dehydratase (EC 4.2.1.99). Genes: leuC (LC603019_00275, A0A0M4MKD6)
  (2S,3R)-3-hydroxybutane-1,2,3-tricarboxylate = 2-methyl-cis-aconitate + H2O [RHEA:17941]

Pathway: propanoate degradation (organic acid metabolism) in Lawsonella clevelandensis.
